L-histidine degradation into L-glutamate in Proteiniborus ethanoligenes

Class: Amino-acid degradation. Proteins placed by automatic annotation (unreviewed entries).

Sub-pathway: N-formimidoyl-L-glutamate from L-histidine
Step 1 of 3: histidine ammonia-lyase (EC 4.3.1.3). Genes: hutH (SAMN05660462_00444, A0A1H3LA32)
  L-histidine = trans-urocanate + NH4(+) [RHEA:21232]
Step 2 of 3: urocanate hydratase (EC 4.2.1.49). Genes: SAMN05660462_00443 (A0A1H3L9P1)
  4-imidazolone-5-propanoate = trans-urocanate + H2O [RHEA:13101]
Step 3 of 3: imidazolonepropionase (EC 3.5.2.7). Genes: hutI (SAMN05660462_00441, A0A1H3L9S9)
  4-imidazolone-5-propanoate + H2O = N-formimidoyl-L-glutamate [RHEA:23660]

Not placed at a step:
Other members. Genes: SAMN05660462_00442 (A0A1H3L952), SAMN05660462_01139 (A0A1H3NHZ2)
